# Thiamine metabolism - Streptomyces tirandamycinicus
KEGG pathway stir00730
Organism: Streptomyces tirandamycinicus (Prokaryotes > Bacteria > Actinomycetota > Streptomyces)
Derived from the reference map by orthology, which does not show that the pathway is active here.
Class: Metabolism > Metabolism of cofactors and vitamins

Thiamine biosynthesis, prokaryotes, AIR (+ DXP/glycine) => TMP/TPP (module M00895, partly present)
(1) Sulfur-carrier protein => Adenylyl-[sulfur-carrier protein]. Reaction R07459. No gene is listed for this step.
(2) Adenylyl-[sulfur-carrier protein] => Thiocarboxy-[sulfur-carrier protein]. Reaction R07461. No gene is listed for this step.
(3) New starting compound: Glycine => Iminoglycine. Glycine + Oxygen <=> Iminoglycine + Hydrogen peroxide (R07463, EC 1.4.3.19). Catalysed by glycine oxidase: thiO (DDW44_03855), DDW44_15200.
(4) 1-Deoxy-D-xylulose 5-phosphate + Iminoglycine + Thiocarboxy-[sulfur-carrier protein] => 2-[(2R,5Z)-2-Carboxy-4-methylthiazol-5(2H)-ylidene]ethyl phosphate. 1-Deoxy-D-xylulose 5-phosphate + Iminoglycine + Thiocarboxy-[sulfur-carrier protein] <=> 2-[(2R,5Z)-2-Carboxy-4-methylthiazol-5(2H)-ylidene]ethyl phosphate + Sulfur-carrier protein + 2 H2O (R10247, EC 2.8.1.10). Catalysed by thiazole synthase: DDW44_03865.
(5) 2-[(2R,5Z)-2-Carboxy-4-methylthiazol-5(2H)-ylidene]ethyl phosphate => 2-(2-Carboxy-4-methylthiazol-5-yl)ethyl phosphate. Reaction R09977. No gene is listed for this step.
(6) New starting compound: Aminoimidazole ribotide => 4-Amino-2-methyl-5-(phosphooxymethyl)pyrimidine. Aminoimidazole ribotide + S-Adenosyl-L-methionine <=> 4-Amino-2-methyl-5-(phosphooxymethyl)pyrimidine + 5'-Deoxyadenosine + L-Methionine + Formate + CO (R03472, EC 4.1.99.17). Catalysed by phosphomethylpyrimidine synthase: DDW44_14835.
(7) 4-Amino-2-methyl-5-(phosphooxymethyl)pyrimidine => 4-Amino-5-hydroxymethyl-2-methylpyrimidine diphosphate. ATP + 4-Amino-2-methyl-5-(phosphooxymethyl)pyrimidine <=> ADP + 4-Amino-5-hydroxymethyl-2-methylpyrimidine diphosphate (R04509, EC 2.7.4.7). Catalysed by hydroxymethylpyrimidine/phosphomethylpyrimidine kinase: thiD (DDW44_22060).
(8) 4-Amino-5-hydroxymethyl-2-methylpyrimidine diphosphate + 2-(2-Carboxy-4-methylthiazol-5-yl)ethyl phosphate => Thiamin monophosphate. 4-Amino-5-hydroxymethyl-2-methylpyrimidine diphosphate + 2-(2-Carboxy-4-methylthiazol-5-yl)ethyl phosphate <=> Thiamin monophosphate + Diphosphate + CO2 (R10712, EC 2.5.1.3). Catalysed by thiamine-phosphate pyrophosphorylase: DDW44_03825.
(9) Thiamin monophosphate => Thiamin diphosphate. ATP + Thiamin monophosphate <=> ADP + Thiamin diphosphate (R00617, EC 2.7.4.16). Catalysed by thiamine-monophosphate kinase: DDW44_22055.

Thiamine salvage pathway, HMP/HET => TMP (module M00899, partly present)
(1) 5-(2-Hydroxyethyl)-4-methylthiazole => 4-Methyl-5-(2-phosphooxyethyl)thiazole. Reaction R04448. No gene is listed for this step.
(2) New starting compound: 4-Amino-5-hydroxymethyl-2-methylpyrimidine => 4-Amino-2-methyl-5-(phosphooxymethyl)pyrimidine. ATP + 4-Amino-5-hydroxymethyl-2-methylpyrimidine <=> ADP + 4-Amino-2-methyl-5-(phosphooxymethyl)pyrimidine (R03471, EC 2.7.1.49). Catalysed by hydroxymethylpyrimidine/phosphomethylpyrimidine kinase: thiD.
(3) 4-Amino-2-methyl-5-(phosphooxymethyl)pyrimidine => 4-Amino-5-hydroxymethyl-2-methylpyrimidine diphosphate. Reaction R04509 (thiD), as in step 7 of module M00895.
(4) 4-Amino-5-hydroxymethyl-2-methylpyrimidine diphosphate + 4-Methyl-5-(2-phosphooxyethyl)thiazole => Thiamin monophosphate. 4-Amino-5-hydroxymethyl-2-methylpyrimidine diphosphate + 4-Methyl-5-(2-phosphooxyethyl)thiazole <=> Diphosphate + Thiamin monophosphate (R03223, EC 2.5.1.3). Catalysed by thiamine-phosphate pyrophosphorylase: DDW44_03825.

Further reactions
- Thiamin monophosphate => Thiamine. Thiamin monophosphate + H2O <=> Thiamine + Orthophosphate (R02135, EC 3.1.3.100). Catalysed by ribosome biogenesis GTPase / thiamine phosphate phosphatase: rsgA (DDW44_20375), rsgA (DDW44_24875).
- Thiamin diphosphate => Thiamin monophosphate. Thiamin diphosphate + H2O <=> Thiamin monophosphate + Orthophosphate (R00615, EC 3.6.1.-). Catalysed by ribosome biogenesis GTPase / thiamine phosphate phosphatase: rsgA.
- Thiamin diphosphate => Thiamin triphosphate. Thiamin diphosphate + ADP <=> Thiamin triphosphate + AMP (R11319, EC 2.7.4.3). Catalysed by adenylate kinase: DDW44_18105.
- D-Glyceraldehyde 3-phosphate + Pyruvate => 1-Deoxy-D-xylulose 5-phosphate. Pyruvate + D-Glyceraldehyde 3-phosphate <=> 1-Deoxy-D-xylulose 5-phosphate + CO2 (R05636, EC 2.2.1.7). Catalysed by 1-deoxy-D-xylulose-5-phosphate synthase: dxs (DDW44_24410).
- [Enzyme]-cysteine + L-Cysteine => [Enzyme]-S-sulfanylcysteine. [Enzyme]-cysteine + L-Cysteine <=> [Enzyme]-S-sulfanylcysteine + L-Alanine (R07460, EC 2.8.1.7). Catalysed by cysteine desulfurase: DDW44_04085, DDW44_21525.
